Proteasome - Dendrobates tinctorius (dyeing poison frog)
KEGG pathway dtc03050
Organism: Dendrobates tinctorius (dyeing poison frog) (Eukaryotes > Animals > Amphibians > Anura)
Projected from a reference pathway through KEGG orthologs, so not all of it need apply to this organism.
Class: Genetic Information Processing > Folding, sorting and degradation

## Genes
  PSMA1 (141049076): 20S proteasome subunit alpha 6 [K02725; EC 3.4.25.1]
  PSMA2 (141052737): 20S proteasome subunit alpha 2 [K02726; EC 3.4.25.1]
  PSMA3 (141098149): 20S proteasome subunit alpha 7 [K02727; EC 3.4.25.1]
  PSMA4 (141048721): 20S proteasome subunit alpha 3 [K02728; EC 3.4.25.1]
  PSMA5 (141047400): 20S proteasome subunit alpha 5 [K02729; EC 3.4.25.1]
  PSMA6 (141078566): 20S proteasome subunit alpha 1 [K02730; EC 3.4.25.1]
  PSMA7 (141096099): 20S proteasome subunit alpha 4 [K02731; EC 3.4.25.1]
  PSMB2 (141075827): 20S proteasome subunit beta 4 [K02734; EC 3.4.25.1]
  PSMB3 (141086456): 20S proteasome subunit beta 3 [K02735; EC 3.4.25.1]
  PSMB4 (141055716): 20S proteasome subunit beta 7 [K02736; EC 3.4.25.1]
  PSMB5 (141089133): 20S proteasome subunit beta 5 [K02737; EC 3.4.25.1]
  141051741: 20S proteasome subunit beta 2 [K02739; EC 3.4.25.1]
  PSMB7 (141101580): 20S proteasome subunit beta 2 [K02739; EC 3.4.25.1]
  PSMB8 (141051727): 20S proteasome subunit beta 8 [K02740; EC 3.4.25.1]
  PSMB9 (141051720): 20S proteasome subunit beta 9 [K02741; EC 3.4.25.1]
  PSMD2 (141100630): 26S proteasome regulatory subunit N1 [K03028]
  PSMD4 (141055707): 26S proteasome regulatory subunit N10 [K03029]
  PSMD14 (141049354): 26S proteasome regulatory subunit N11 [K03030]
  141051955: 26S proteasome regulatory subunit N12 [K03031]
  PSMD1 (141100671): 26S proteasome regulatory subunit N2 [K03032]
  PSMD3 (141086491): 26S proteasome regulatory subunit N3 [K03033]
  PSMD12 (141094084): 26S proteasome regulatory subunit N5 [K03035]
  PSMD11 (141095991): 26S proteasome regulatory subunit N6 [K03036]
  PSMD6 (141084821): 26S proteasome regulatory subunit N7 [K03037]
  PSMD7 (141097312): 26S proteasome regulatory subunit N8 [K03038]
  PSMD13 (141088084): 26S proteasome regulatory subunit N9 [K03039]
  PSMC2 (141087788): 26S proteasome regulatory subunit T1 [K03061]
  PSMC1 (141092185): 26S proteasome regulatory subunit T2 [K03062]
  PSMC4 (141085236): 26S proteasome regulatory subunit T3 [K03063]
  PSMC6 (141092078): 26S proteasome regulatory subunit T4 [K03064]
  PSMC3 (141046877): 26S proteasome regulatory subunit T5 [K03065]
  PSMC5 (141096019): 26S proteasome regulatory subunit T6 [K03066]
  IFNG (141059161): interferon gamma [K04687]
  ADRM1 (141094912): 26S proteasome regulatory subunit N13 [K06691]
  PSME1 (141089089): proteasome activator subunit 1 (PA28 alpha) [K06696]
  PSME3 (141086347): proteasome activator subunit 3 (PA28 gamma) [K06698]
  PSME4 (141057349): proteasome activator subunit 4 [K06699]
  PSMF1 (141094816): proteasome inhibitor subunit 1 (PI31) [K06700]
  SEM1 (141095781): 26 proteasome complex subunit DSS1 [K10881]
  141089197: 20S proteasome subunit beta 11 [K11598; EC 3.4.25.1]
  POMP (141096495): proteasome maturation protein [K11599]
